# Cysteine and methionine metabolism - Corynebacterium glutamicum ATCC 13032 (Bielefeld)
KEGG pathway cgb00270
Organism: Corynebacterium glutamicum ATCC 13032 (Bielefeld) (Prokaryotes > Bacteria > Actinomycetota > Corynebacterium)
Genes are placed on KEGG's reference pathway by orthology. The organism may not use every step.
Class: Metabolism > Amino acid metabolism

Cysteine and methionine are sulfur-containing amino acids. Cysteine is synthesized from serine through different pathways in different organism groups. In bacteria and plants, cysteine is converted from serine (via acetylserine) by transfer of hydrogen sulfide. In animals, methionine-derived homocysteine is used as sulfur source and its condensation product with serine (cystathionine) is converted to cysteine. Cysteine is metabolized to pyruvate in multiple routes. Methionine is an essential amino acid, which animals cannot synthesize. In bacteria and plants, methionine is synthesized from aspartate. S-Adenosylmethionine (SAM), synthesized from methionine and ATP, is a methyl group donor in many important transfer reactions including DNA methylation for regulation of gene expression. SAM may also be used to regenerate methionine in the methionine salvage pathway.

[Methionine biosynthesis, aspartate => homoserine => methionine (module M00017, complete in this genome)]
1. L-Aspartate => 4-Phospho-L-aspartate. ATP + L-Aspartate <=> ADP + 4-Phospho-L-aspartate (R00480, EC 2.7.2.4). Catalysed by aspartate kinase: lysC (cg0306).
2. 4-Phospho-L-aspartate => L-Aspartate 4-semialdehyde. L-Aspartate 4-semialdehyde + Orthophosphate + NADP+ <=> 4-Phospho-L-aspartate + NADPH + H+ (R02291, EC 1.2.1.11). Catalysed by aspartate-semialdehyde dehydrogenase: asd (cg0307).
3. L-Aspartate 4-semialdehyde <=> L-Homoserine. L-Homoserine + NAD+ <=> L-Aspartate 4-semialdehyde + NADH + H+ (R01773, EC 1.1.1.3). Catalysed by homoserine dehydrogenase: hom (cg1337). Alternatively: L-Homoserine + NADP+ <=> L-Aspartate 4-semialdehyde + NADPH + H+ (R01775, EC 1.1.1.3). Catalysed by homoserine dehydrogenase: hom.
4. L-Homoserine <=> O-Succinyl-L-homoserine. Succinyl-CoA + L-Homoserine <=> CoA + O-Succinyl-L-homoserine (R01777, EC 2.3.1.46). Catalysed by homoserine O-acetyltransferase/O-succinyltransferase: metX (cg0754), cg0961.
5. O-Succinyl-L-homoserine => L-Cystathionine. O-Succinyl-L-homoserine + L-Cysteine <=> L-Cystathionine + Succinate (R03260, EC 2.5.1.48). Catalysed by cystathionine gamma-synthase: metB (cg2687), cg3086.
6. From the product of step 3: L-Homoserine => O-Phospho-L-homoserine. ATP + L-Homoserine <=> ADP + O-Phospho-L-homoserine (R01771, EC 2.7.1.39). Catalysed by homoserine kinase: thrB (cg1338).
7. O-Phospho-L-homoserine => L-Cystathionine. Reaction R13363. No gene is listed for this step.
8. L-Cystathionine => L-Homocysteine. L-Cystathionine + H2O <=> L-Homocysteine + Ammonia + Pyruvate (R01286, EC 4.4.1.13). Catalysed by cysteine-S-conjugate beta-lyase: aecD (cg2536).
9. L-Homocysteine => L-Methionine. 5-Methyltetrahydrofolate + L-Homocysteine <=> Tetrahydrofolate + L-Methionine (R00946, EC 2.1.1.13). Catalysed by 5-methyltetrahydrofolate--homocysteine methyltransferase: metH (cg1701). Alternatively: 5-Methyltetrahydropteroyltri-L-glutamate + L-Homocysteine <=> Tetrahydropteroyltri-L-glutamate + L-Methionine (R04405, EC 2.1.1.14). Catalysed by 5-methyltetrahydropteroyltriglutamate--homocysteine methyltransferase: metE (cg1290), cg2337.

[Cysteine biosynthesis, serine => cysteine (module M00021, complete in this genome)]
1. L-Serine <=> O-Acetyl-L-serine. L-Serine + Acetyl-CoA <=> O-Acetyl-L-serine + CoA (R00586, EC 2.3.1.30). Catalysed by serine O-acetyltransferase: cysE (cg2834).
2. O-Acetyl-L-serine + Hydrogen sulfide => L-Cysteine. O-Acetyl-L-serine + Hydrogen sulfide <=> L-Cysteine + Acetate (R00897, EC 2.5.1.47). Catalysed by cysteine synthase: cysK (cg2833).

[Methionine degradation (module M00035, partly present)]
1. L-Methionine => S-Adenosyl-L-methionine. Orthophosphate + Diphosphate + S-Adenosyl-L-methionine <=> ATP + L-Methionine + H2O (R00177, EC 2.5.1.6). Catalysed by S-adenosylmethionine synthetase: metK (cg1806).
2. S-Adenosyl-L-methionine => S-Adenosyl-L-homocysteine. S-Adenosyl-L-methionine + DNA cytosine <=> S-Adenosyl-L-homocysteine + 5-Methylcytosine in DNA (R04858, EC 2.1.1.37). Catalysed by DNA (cytosine-5)-methyltransferase 1: cglIM (cg1996).
3. S-Adenosyl-L-homocysteine => L-Homocysteine. S-Adenosyl-L-homocysteine + H2O <=> Adenosine + L-Homocysteine (R00192, EC 3.13.2.1). Catalysed by adenosylhomocysteinase: sahH (cg0860).
4. L-Serine + L-Homocysteine => L-Cystathionine. Reaction R01290. No gene is listed for this step.

[Further reactions]
* S-Adenosylmethioninamine => 5'-Methylthioadenosine. S-Adenosylmethioninamine + Putrescine <=> 5'-Methylthioadenosine + Spermidine (R01920, EC 2.5.1.16). Catalysed by spermidine synthase: speE (cg2990).
* 5'-Methylthioadenosine => 5-Methylthio-D-ribose. 5'-Methylthioadenosine + H2O <=> Adenine + 5-Methylthio-D-ribose (R01401, EC 3.2.2.9). Catalysed by adenosylhomocysteine nucleosidase: cg3102.
* 5'-Methylthioadenosine => S-Methyl-5-thio-D-ribose 1-phosphate. 5'-Methylthioadenosine + Orthophosphate <=> Adenine + S-Methyl-5-thio-D-ribose 1-phosphate (R01402, EC 2.4.2.28). Catalysed by purine-nucleoside/S-methyl-5'-thioadenosine phosphorylase / adenosine deaminase: cg2365.
* S-Adenosyl-L-homocysteine => S-Ribosyl-L-homocysteine. S-Adenosyl-L-homocysteine + H2O <=> S-Ribosyl-L-homocysteine + Adenine (R00194, EC 3.2.2.9). Catalysed by adenosylhomocysteine nucleosidase: cg3102.
* Methanethiol => L-Methionine. O-Acetyl-L-homoserine + Methanethiol <=> L-Methionine + Acetate (R00651, EC 2.5.1.49). Catalysed by O-acetylhomoserine (thiol)-lyase: metY (cg0755).
* L-Homoserine => O-Acetyl-L-homoserine. Acetyl-CoA + L-Homoserine <=> CoA + O-Acetyl-L-homoserine (R01776, EC 2.3.1.31). Catalysed by homoserine O-acetyltransferase/O-succinyltransferase: metX, cg0961.
* O-Acetyl-L-homoserine => L-Homocysteine. O-Acetyl-L-homoserine + Hydrogen sulfide <=> L-Homocysteine + Acetate (R01287, EC 2.5.1.49). Catalysed by O-acetylhomoserine (thiol)-lyase: metY.
* O-Acetyl-L-homoserine => L-Homocysteine. O-Acetyl-L-homoserine + Thiosulfate + Thioredoxin + H+ <=> L-Homocysteine + Sulfite + Thioredoxin disulfide + Acetate (R02026). Catalysed by cystathionine gamma-synthase: metB, cg3086; O-acetylhomoserine (thiol)-lyase: metY.
* O-Acetyl-L-homoserine => L-Cystathionine. O-Acetyl-L-homoserine + L-Cysteine <=> L-Cystathionine + Acetate (R03217, EC 2.5.1.48). Catalysed by cystathionine gamma-synthase: metB, cg3086.
* O-Succinyl-L-homoserine => 2-Oxobutanoate. O-Succinyl-L-homoserine + H2O <=> 2-Oxobutanoate + Succinate + Ammonia (R00999, EC 2.5.1.48). Catalysed by cystathionine gamma-synthase: metB, cg3086.
* 2-Oxobutanoate <=> (S)-2-Aminobutanoate. (S)-2-Aminobutanoate + 2-Oxoglutarate <=> 2-Oxobutanoate + L-Glutamate (R10991, EC 2.6.1.42). Catalysed by branched-chain amino acid aminotransferase: ilvE (cg2418).
* O-Succinyl-L-homoserine => L-Homocysteine. O-Succinyl-L-homoserine + Hydrogen sulfide <=> L-Homocysteine + Succinate (R01288, EC 2.5.1.48). Catalysed by cystathionine gamma-synthase: metB, cg3086.
* L-Cysteine <=> Pyruvate. L-Cysteine + H2O <=> Hydrogen sulfide + Pyruvate + Ammonia (R00782, EC 4.4.1.13). Catalysed by cysteine-S-conjugate beta-lyase: aecD.
* Mercaptopyruvate => 3-Mercaptolactate. 3-Mercaptolactate + NAD+ <=> Mercaptopyruvate + NADH + H+ (R03104, EC 1.1.1.27). Catalysed by L-lactate dehydrogenase: ldh (cg3219).
* Mercaptopyruvate => Pyruvate. Mercaptopyruvate + Thioredoxin <=> Hydrogen sulfide + Pyruvate + Thioredoxin disulfide (R03105, EC 2.8.1.2). Catalysed by thiosulfate/3-mercaptopyruvate sulfurtransferase: sseA2 (cg1613), sseA1 (cg3073), thtR (cg0803).
* L-Cystine => Thiocysteine. L-Cystine + H2O <=> Pyruvate + Ammonia + Thiocysteine (R02408, EC 4.4.1.13). Catalysed by cysteine-S-conjugate beta-lyase: aecD.
* L-Serine => Dehydroalanine. L-Serine <=> Dehydroalanine + H2O (R00590, EC 4.3.1.17). Catalysed by L-serine dehydratase: sdaA (cg1852).
* O-Phospho-L-serine <=> 3-Phosphonooxypyruvate. O-Phospho-L-serine + 2-Oxoglutarate <=> 3-Phosphonooxypyruvate + L-Glutamate (R04173, EC 2.6.1.52). Catalysed by phosphoserine aminotransferase: serC (cg0948).
* 3-Phosphonooxypyruvate <=> 3-Phospho-D-glycerate. 3-Phospho-D-glycerate + NAD+ <=> 3-Phosphonooxypyruvate + NADH + H+ (R01513, EC 1.1.1.95). Catalysed by D-3-phosphoglycerate dehydrogenase / 2-oxoglutarate reductase: serA (cg1451).
* O-Phospho-L-serine => L-Cysteine. O-Phospho-L-serine + Hydrogen sulfide <=> L-Cysteine + Orthophosphate (R07274, EC 2.5.1.47). Catalysed by cysteine synthase: cysK.
* (2R)-3-Sulfolactate <=> 3-Sulfopyruvate. (2R)-3-Sulfolactate + NAD+ <=> 3-Sulfopyruvate + NADH + H+ (R07136, EC 1.1.1.37). Catalysed by malate dehydrogenase: mdh (cg2613).

[Compounds on the reference map, across all species]
S-Adenosyl-L-methionine; S-Adenosyl-L-homocysteine; Pyruvate; L-Alanine; L-Aspartate; Glutathione; Sulfate; L-Serine; L-Methionine; Sulfite; L-Cysteine; 2-Oxobutanoate; L-Homocysteine; 5'-Methylthioadenosine; 3-Phospho-D-glycerate; L-Homoserine; Hydrogen sulfide; Methanethiol; L-Aspartate 4-semialdehyde; L-Cystine; L-Cysteate; 3-Sulfino-L-alanine; D-Cysteine; Mercaptopyruvate; O-Acetyl-L-serine; O-Phospho-L-serine; O-Acetyl-L-homoserine; O-Succinyl-L-homoserine; S-Adenosylmethioninamine; 4-Methylthio-2-oxobutanoic acid; 1-Aminocyclopropane-1-carboxylate; L-Homocystine; Thiocysteine; Dehydroalanine; L-Cystathionine; (S)-2-Aminobutanoate; L-Methionine S-oxide; 4-Phospho-L-aspartate; 5-Methylthio-D-ribose; N-Formylmethionine; 3-Phosphonooxypyruvate; S-Inosyl-L-homocysteine; S-Ribosyl-L-homocysteine; S-Methyl-5-thio-D-ribose 1-phosphate; S-Methyl-5-thio-D-ribulose 1-phosphate; Nicotianamine; Aminoacyl-L-methionine; S-Glutathionyl-L-cysteine; 3-Sulfinylpyruvate; 3-Sulfopyruvate; 3-Mercaptolactate; S-Sulfo-L-cysteine; Ethylene; 3-(Methylthio)propanoate; Sulfur dioxide; 1-Deoxy-D-xylulose 5-phosphate; HSO3-; (S)-3-Sulfolactate; (2R)-3-Sulfolactate; 1,2-Dihydroxy-5-(methylthio)pent-1-en-3-one; 2,3-Diketo-5-methylthiopentyl-1-phosphate; 2-Hydroxy-3-keto-5-methylthiopentenyl-1-phosphate; N-Acyl-L-homoserine lactone; 5'-S-Methyl-5'-thioinosine; gamma-L-Glutamyl-L-2-aminobutyrate; Ophthalmate; S-Methyl-1-thio-D-xylulose 5-phosphate

[Modules complete in this genome]
* Cysteine biosynthesis, serine => cysteine (M00021)
* Methionine biosynthesis, aspartate => homoserine => methionine (M00017)

[Related pathways]
* Glycolysis / Gluconeogenesis; Alanine, aspartate and glutamate metabolism; Glycine, serine and threonine metabolism; Valine, leucine and isoleucine biosynthesis; Taurine and hypotaurine metabolism; Glutathione metabolism; Pyruvate metabolism; Propanoate metabolism; Pantothenate and CoA biosynthesis; Terpenoid backbone biosynthesis; Sulfur metabolism
